Pathway: Ascorbate and aldarate metabolism - Oceanirhabdus sp. W0125-5
KEGG pathway ocw00053
Organism: Oceanirhabdus sp. W0125-5 (Prokaryotes > Bacteria > Clostridia > Oceanirhabdus)
The steps and any description are KEGG's general ones. This genome's genes are matched to them by orthology.
Only part of this genome's gene assignments is listed here.
Class: Metabolism > Carbohydrate metabolism

[Reactions]
Ascorbate => L-Ascorbate 6-phosphate. Protein N(pi)-phospho-L-histidine + Ascorbate <=> Protein histidine + L-Ascorbate 6-phosphate (R07671, EC 2.7.1.194). Catalysed by ascorbate PTS system EIIA or EIIAB component: OW730_22505; ascorbate PTS system EIIC component: OW730_19705.
D-Glucuronolactone <=> D-Glucarate. D-Glucuronolactone + NAD+ + 2 H2O <=> D-Glucarate + NADH + H+ (R02957, EC 1.2.1.3). Catalysed by aldehyde dehydrogenase (NAD+): OW730_13320.
2,5-Dioxopentanoate <=> 2-Oxoglutarate. 2,5-Dioxopentanoate + NADP+ + H2O <=> 2-Oxoglutarate + NADPH + H+ (R00264, EC 1.2.1.3). Catalysed by aldehyde dehydrogenase (NAD+): OW730_13320.
